Organism: Rattus norvegicus (translated from human by orthology)

Regulation collected from pathway and interaction resources:
Dyrk1b acts on [this gene product] [HPRD, Lit-BM-17, PhosphoPoint, SPIKE; PMID 11980910, 16189514]
Signalling regulators without a cited paper, each activates [this gene product]: Camkk1, Dyrk2 [Wang]
Binding partners, no direction known: A6HG06 [HPRD, SPIKE; PMID 16189514, 16713569]; Fxr2 [HPRD, IntAct, SPIKE; PMID 16189514, 20211142, 25416956, 31515488, 16713569]; Gorasp2 [HPRD, HuRI, IntAct, SPIKE; PMID 16189514, 29892012, 31515488, 32296183, 16713569]; Lnx1 [HPRD, HuRI, IntAct, SPIKE; PMID 16189514, 25416956, 32296183, 16713569]; Nif3l1 [HPRD, SPIKE; PMID 16189514, 16713569]; Ntaq1 [HPRD, HuRI, IntAct, SPIKE; PMID 16189514, 32296183, 17145710]; Nudt18 [HPRD, SPIKE; PMID 16189514, 17145710]; [this gene product] [HINT, HPRD, HuRI, InnateDB, IntAct; PMID 11461190, 21047120, 16189514, 20211142, 21516116, 25416956, 32296183]

Target: Pcbd1
Identifier: P61459
Protein name: Pterin-4-alpha-carbinolamine dehydratase